Protein translocation > nucleus > nucleocytoplasmic transport > cargo receptor activities > import karyopherin (IMB1)
Actinidia chinensis, MapMan bin assignment (PLAZA 5.0)

Identifier: 23.5.1.2.2
Parent bin: Protein translocation > nucleus > nucleocytoplasmic transport > cargo receptor activities

Genes assigned to this bin (2):
- Actinidia11560
- Actinidia29083
